Clusters of the STRING functional association network
Organism: Dinothrombium tinctorium

Mixed, incl. SPX domain, and Transmembrane amino acid transporter protein: B4U79_15911 (Tetraspanin); B4U79_07162 (Xenotropic and polytropic retrovirus receptor 1-like protein); B4U79_10459 (Uncharacterized protein); B4U79_01494 (Transmembrane protein 104-like protein); B4U79_07584 (Transmembrane protein 104-like isoform X2); B4U79_10074 (Transmembrane protein 184C-like protein); B4U79_15764 (SUN domain-containing protein); B4U79_08223 (Transmembrane protein 104-like protein); B4U79_13053 (Tumor necrosis factor: alpha-induced protein 8-like protein); B4U79_13950 (Uncharacterized protein); B4U79_06927 (TBC domain-containing protein kinase-like protein); B4U79_06933 (Coiled-coil domain-containing protein-like protein); B4U79_00856 (Uncharacterized protein); B4U79_07069 (Protein TAPT1-like protein); B4U79_10543 (Cystinosin-like protein 1); B4U79_03111 (Xenotropic and polytropic retrovirus receptor 1-like protein); B4U79_04031 (Xenotropic and polytropic retrovirus receptor 1-like protein); B4U79_01818 (Xenotropic and polytropic murine leukemia virus receptor xpr1-like pro); B4U79_05891 (Coiled-coil domain-containing protein-like protein); B4U79_13399 (MOB kinase activator-like 3); B4U79_02266 (Cystinosin-like protein); B4U79_13992 (Battenin); B4U79_13995 (Battenin); B4U79_10411 (Mic1 domain-containing protein)
Mixed, incl. SPX domain, and BART domain: B4U79_07162 (Xenotropic and polytropic retrovirus receptor 1-like protein); B4U79_10459 (Uncharacterized protein); B4U79_01494 (Transmembrane protein 104-like protein); B4U79_07584 (Transmembrane protein 104-like isoform X2); B4U79_10074 (Transmembrane protein 184C-like protein); B4U79_15764 (SUN domain-containing protein); B4U79_08223 (Transmembrane protein 104-like protein); B4U79_13053 (Tumor necrosis factor: alpha-induced protein 8-like protein); B4U79_06933 (Coiled-coil domain-containing protein-like protein); B4U79_07069 (Protein TAPT1-like protein); B4U79_10543 (Cystinosin-like protein 1); B4U79_03111 (Xenotropic and polytropic retrovirus receptor 1-like protein); B4U79_04031 (Xenotropic and polytropic retrovirus receptor 1-like protein); B4U79_01818 (Xenotropic and polytropic murine leukemia virus receptor xpr1-like pro); B4U79_05891 (Coiled-coil domain-containing protein-like protein); B4U79_02266 (Cystinosin-like protein); B4U79_13992 (Battenin); B4U79_13995 (Battenin)
CLN3 protein, and L-cystine transport: B4U79_10543 (Cystinosin-like protein 1); B4U79_01818 (Xenotropic and polytropic murine leukemia virus receptor xpr1-like pro); B4U79_02266 (Cystinosin-like protein); B4U79_13992 (Battenin); B4U79_13995 (Battenin)
Mixed, incl. EXS, C-terminal, and SUN domain: B4U79_07162 (Xenotropic and polytropic retrovirus receptor 1-like protein); B4U79_10074 (Transmembrane protein 184C-like protein); B4U79_15764 (SUN domain-containing protein); B4U79_06933 (Coiled-coil domain-containing protein-like protein); B4U79_07069 (Protein TAPT1-like protein); B4U79_03111 (Xenotropic and polytropic retrovirus receptor 1-like protein)
Mixed, incl. Regulation of GTP binding, and Mob1/phocein family: B4U79_15911 (Tetraspanin); B4U79_06927 (TBC domain-containing protein kinase-like protein); B4U79_00856 (Uncharacterized protein); B4U79_13399 (MOB kinase activator-like 3); B4U79_10411 (Mic1 domain-containing protein)
Mixed, incl. MFS_1 like family, and Methotrexate transport: B4U79_11259 (Major facilitator superfamily domain-containing protein 12-like protei); B4U79_16580 (Diguanylate cyclase-like protein); B4U79_05424 (Hippocampus abundant transcript 1 protein-like protein); B4U79_02198 (Hippocampus abundant transcript 1 protein-like protein); B4U79_02168 (Major facilitator superfamily domain-containing protein 6-like protein); B4U79_02223 (Major facilitator superfamily domain-containing protein 10-like protei); B4U79_00403 (Major facilitator superfamily domain-containing protein 6-like protein); B4U79_00535 (Major facilitator superfamily domain-containing protein 1-like protein); B4U79_16766 (Major facilitator superfamily domain-containing protein 6-like protein); B4U79_16178 (Proton-coupled folate transporter-like protein); B4U79_02835 (Uncharacterized protein); B4U79_04283 (UNC93-like protein MFSD11); B4U79_10029 (Major facilitator superfamily domain-containing protein 6-like protein); B4U79_09230 (Major facilitator superfamily domain-containing protein 6-like protein); B4U79_10056 (Major facilitator superfamily domain-containing protein 6-like protein); B4U79_07799 (Protein spinster-like protein)
Mixed, incl. Tetracycline resistance protein TetA/multidrug resistance protein MdtG, and Larval central nervous system remodeling: B4U79_11259 (Major facilitator superfamily domain-containing protein 12-like protei); B4U79_16580 (Diguanylate cyclase-like protein); B4U79_05424 (Hippocampus abundant transcript 1 protein-like protein); B4U79_02198 (Hippocampus abundant transcript 1 protein-like protein); B4U79_02168 (Major facilitator superfamily domain-containing protein 6-like protein); B4U79_02223 (Major facilitator superfamily domain-containing protein 10-like protei); B4U79_00535 (Major facilitator superfamily domain-containing protein 1-like protein); B4U79_02835 (Uncharacterized protein); B4U79_04283 (UNC93-like protein MFSD11); B4U79_07799 (Protein spinster-like protein)
Mixed, incl. Larval central nervous system remodeling, and Brush border membrane: B4U79_11259 (Major facilitator superfamily domain-containing protein 12-like protei); B4U79_02168 (Major facilitator superfamily domain-containing protein 6-like protein); B4U79_02223 (Major facilitator superfamily domain-containing protein 10-like protei); B4U79_04283 (UNC93-like protein MFSD11); B4U79_07799 (Protein spinster-like protein)
MFS_1 like family: B4U79_00403 (Major facilitator superfamily domain-containing protein 6-like protein); B4U79_16766 (Major facilitator superfamily domain-containing protein 6-like protein); B4U79_10029 (Major facilitator superfamily domain-containing protein 6-like protein); B4U79_09230 (Major facilitator superfamily domain-containing protein 6-like protein); B4U79_10056 (Major facilitator superfamily domain-containing protein 6-like protein)
Intraciliary transport particle A: B4U79_10986 (WD-repeat protein-like protein); B4U79_06962 (Uncharacterized protein); B4U79_05524 (Intraflagellar transport protein 140-like protein); B4U79_07445 (Tetratricopeptide repeat protein 21B-like protein); B4U79_04192 (Intraflagellar transport protein 122-like protein)
N-terminal domain in C. elegans NRF-6 (Nose Resistant to Fluoxetine-4) and NDG-4 (resistant to nordihydroguaiaretic acid-4)., and Serine carboxypeptidase S28: B4U79_12162 (Serine protease K12H4.7-like protein); B4U79_00661 (Nose resistant to fluoxetine protein 6-like protein); B4U79_03450 (Nose resistant to fluoxetine protein 6-like protein); B4U79_08609 (Nose resistant to fluoxetine protein 6-like protein); B4U79_05358 (Nose resistant to fluoxetine protein 6-like protein); B4U79_04075 (Nose resistant to fluoxetine protein 6-like isoform X1); B4U79_02954 (Nose resistant to fluoxetine protein 6-like protein); B4U79_11090 (Nose resistant to fluoxetine protein 6-like isoform X2); B4U79_08013 (Putative serine protease K12H4.7-like isoform X2); B4U79_04645 (Putative serine protease K12H4.7-like isoform X2); B4U79_02081 (Nose resistant to fluoxetine protein 6-like protein); B4U79_08560 (Nose resistant to fluoxetine protein 6-like protein); B4U79_11987 (Uncharacterized protein); B4U79_11986 (Nose resistant to fluoxetine protein 6-like protein); B4U79_05591 (Serine carboxypeptidase S28-like protein); B4U79_15226 (Putative serine protease K12H4.7-like protein); B4U79_07564 (Nose resistant to fluoxetine protein 6-like protein); B4U79_07565 (Nose resistant to fluoxetine protein 6-like isoform X1); B4U79_05110 (Nose resistant to fluoxetine protein 6-like protein); B4U79_09892 (Equilibrative nucleoside transporter-like protein 1)
N-terminal domain in C. elegans NRF-6 (Nose Resistant to Fluoxetine-4) and NDG-4 (resistant to nordihydroguaiaretic acid-4)., and Nucleoside transporter: B4U79_00661 (Nose resistant to fluoxetine protein 6-like protein); B4U79_03450 (Nose resistant to fluoxetine protein 6-like protein); B4U79_08609 (Nose resistant to fluoxetine protein 6-like protein); B4U79_05358 (Nose resistant to fluoxetine protein 6-like protein); B4U79_04075 (Nose resistant to fluoxetine protein 6-like isoform X1); B4U79_02954 (Nose resistant to fluoxetine protein 6-like protein); B4U79_02081 (Nose resistant to fluoxetine protein 6-like protein); B4U79_08560 (Nose resistant to fluoxetine protein 6-like protein); B4U79_11987 (Uncharacterized protein); B4U79_11986 (Nose resistant to fluoxetine protein 6-like protein); B4U79_07565 (Nose resistant to fluoxetine protein 6-like isoform X1); B4U79_05110 (Nose resistant to fluoxetine protein 6-like protein); B4U79_09892 (Equilibrative nucleoside transporter-like protein 1)
N-terminal domain in C. elegans NRF-6 (Nose Resistant to Fluoxetine-4) and NDG-4 (resistant to nordihydroguaiaretic acid-4)., and Acyltransferase family: B4U79_03450 (Nose resistant to fluoxetine protein 6-like protein); B4U79_08609 (Nose resistant to fluoxetine protein 6-like protein); B4U79_05358 (Nose resistant to fluoxetine protein 6-like protein); B4U79_02081 (Nose resistant to fluoxetine protein 6-like protein); B4U79_11987 (Uncharacterized protein); B4U79_11986 (Nose resistant to fluoxetine protein 6-like protein); B4U79_07565 (Nose resistant to fluoxetine protein 6-like isoform X1); B4U79_05110 (Nose resistant to fluoxetine protein 6-like protein)
Mixed, incl. Ras-related protein Rab29/Rab38/Rab32, and Uncharacterised protein family UPF0640: B4U79_12506 (Uncharacterized protein); B4U79_12588 (LYR motif-containing protein 5A-like protein); B4U79_06715 (Ras-related protein Rab-32-like protein); B4U79_01493 (Uncharacterized protein); B4U79_11889 (Uncharacterized protein); B4U79_02516 (Uncharacterized protein); B4U79_02713 (Ras-related protein Rab-32-like isoform X3); B4U79_09584 (Uncharacterized protein); B4U79_07787 (Protein phosphatase 1H-like protein); B4U79_02312 (Synapse-associated protein 1-like protein); B4U79_01121 (Nucleotidase domain-containing protein 3-like protein); B4U79_11947 (Rab32-like protein); B4U79_10942 (Ras-related protein Rab-32-like protein)
Melanosome organization, and Regulation of receptor recycling: B4U79_12506 (Uncharacterized protein); B4U79_02713 (Ras-related protein Rab-32-like isoform X3); B4U79_09584 (Uncharacterized protein); B4U79_07787 (Protein phosphatase 1H-like protein); B4U79_10942 (Ras-related protein Rab-32-like protein)
Uncharacterised protein family UPF0640, and Purine 5-nucleotidase: B4U79_12588 (LYR motif-containing protein 5A-like protein); B4U79_11889 (Uncharacterized protein); B4U79_02516 (Uncharacterized protein); B4U79_02312 (Synapse-associated protein 1-like protein); B4U79_01121 (Nucleotidase domain-containing protein 3-like protein)
Peptidase family M13: B4U79_12310 (Neprilysin-2-like protein); B4U79_01126 (Uncharacterized protein); B4U79_10635 (Family M13 unassigned peptidase (M13 family)-like protein); B4U79_02469 (Peptidase-like protein); B4U79_01559 (Uncharacterized protein); B4U79_10924 (Membrane metallo-endopeptidase-like 1); B4U79_10225 (Peptidase-like protein); B4U79_04774 (Peptidase family M13-like protein); B4U79_07140 (Neprilysin-11-like protein); B4U79_07475 (Uncharacterized protein); B4U79_14563 (Endothelin-converting enzyme 2-like isoform X2); B4U79_15667 (Neprilysin-like protein); B4U79_00203 (Endothelin-converting enzyme 2-like protein); B4U79_05041 (Uncharacterized protein); B4U79_14599 (Neprilysin-1-like protein); B4U79_18849 (Membrane metallo-endopeptidase-like 1 isoform X3); B4U79_02856 (Peptidase_M13_N domain-containing protein); B4U79_01963 (Endothelin-converting enzyme 2-like protein); B4U79_17317 (Peptidase_M13_N domain-containing protein); B4U79_14756 (Neprilysin-like protein); B4U79_11217 (Neprilysin-2-like protein); B4U79_01596 (Peptidase_M13 domain-containing protein); B4U79_13899 (Uncharacterized protein); B4U79_00202 (Neprilysin-2-like protein); B4U79_03262 (Membrane metallo-endopeptidase-like 1); B4U79_15122 (Membrane metallo-endopeptidase-like 1); B4U79_04754 (Endothelin-converting enzyme 2-like protein); B4U79_17129 (Uncharacterized protein); B4U79_04135 (Neprilysin-like protein); B4U79_13258 (Neprilysin-2-like protein); B4U79_15441 (Neprilysin-2-like protein); B4U79_14606 (Uncharacterized protein); B4U79_12311 (Endothelin-converting enzyme 2-like isoform X5); B4U79_06122 (Peptidase_M13 domain-containing protein); B4U79_00681 (Membrane metallo-endopeptidase-like 1); B4U79_01560 (Endothelin-converting enzyme 1-like isoform X1); B4U79_18227 (Neprilysin-like protein); B4U79_09842 (Endothelin-converting enzyme-like protein); B4U79_00112 (Neprilysin-11-like isoform X2); B4U79_05488 (Membrane metallo-endopeptidase-like 1); B4U79_04815 (Endothelin-converting enzyme 2-like protein); B4U79_05791 (Membrane metallo-endopeptidase-like 1 isoform X3); B4U79_11080 (Peptidase_M13 domain-containing protein); B4U79_11079 (Endothelin-converting enzyme 1-like protein)
Peptidase family M13: B4U79_12310 (Neprilysin-2-like protein); B4U79_01126 (Uncharacterized protein); B4U79_02469 (Peptidase-like protein); B4U79_01559 (Uncharacterized protein); B4U79_10924 (Membrane metallo-endopeptidase-like 1); B4U79_10225 (Peptidase-like protein); B4U79_04774 (Peptidase family M13-like protein); B4U79_07140 (Neprilysin-11-like protein); B4U79_07475 (Uncharacterized protein); B4U79_14563 (Endothelin-converting enzyme 2-like isoform X2); B4U79_15667 (Neprilysin-like protein); B4U79_00203 (Endothelin-converting enzyme 2-like protein); B4U79_05041 (Uncharacterized protein); B4U79_14599 (Neprilysin-1-like protein); B4U79_02856 (Peptidase_M13_N domain-containing protein); B4U79_01963 (Endothelin-converting enzyme 2-like protein); B4U79_17317 (Peptidase_M13_N domain-containing protein); B4U79_11217 (Neprilysin-2-like protein); B4U79_13899 (Uncharacterized protein); B4U79_00202 (Neprilysin-2-like protein); B4U79_03262 (Membrane metallo-endopeptidase-like 1); B4U79_15122 (Membrane metallo-endopeptidase-like 1); B4U79_04754 (Endothelin-converting enzyme 2-like protein); B4U79_17129 (Uncharacterized protein); B4U79_04135 (Neprilysin-like protein); B4U79_13258 (Neprilysin-2-like protein); B4U79_15441 (Neprilysin-2-like protein); B4U79_14606 (Uncharacterized protein); B4U79_12311 (Endothelin-converting enzyme 2-like isoform X5); B4U79_06122 (Peptidase_M13 domain-containing protein); B4U79_00681 (Membrane metallo-endopeptidase-like 1); B4U79_18227 (Neprilysin-like protein); B4U79_09842 (Endothelin-converting enzyme-like protein); B4U79_00112 (Neprilysin-11-like isoform X2); B4U79_05488 (Membrane metallo-endopeptidase-like 1); B4U79_04815 (Endothelin-converting enzyme 2-like protein); B4U79_05791 (Membrane metallo-endopeptidase-like 1 isoform X3); B4U79_11079 (Endothelin-converting enzyme 1-like protein)
Peptidase family M13: B4U79_12310 (Neprilysin-2-like protein); B4U79_01126 (Uncharacterized protein); B4U79_02469 (Peptidase-like protein); B4U79_10225 (Peptidase-like protein); B4U79_04774 (Peptidase family M13-like protein); B4U79_07140 (Neprilysin-11-like protein); B4U79_07475 (Uncharacterized protein); B4U79_14563 (Endothelin-converting enzyme 2-like isoform X2); B4U79_15667 (Neprilysin-like protein); B4U79_00203 (Endothelin-converting enzyme 2-like protein); B4U79_14599 (Neprilysin-1-like protein); B4U79_02856 (Peptidase_M13_N domain-containing protein); B4U79_01963 (Endothelin-converting enzyme 2-like protein); B4U79_17317 (Peptidase_M13_N domain-containing protein); B4U79_11217 (Neprilysin-2-like protein); B4U79_13899 (Uncharacterized protein); B4U79_15122 (Membrane metallo-endopeptidase-like 1); B4U79_04754 (Endothelin-converting enzyme 2-like protein); B4U79_17129 (Uncharacterized protein); B4U79_04135 (Neprilysin-like protein); B4U79_13258 (Neprilysin-2-like protein); B4U79_14606 (Uncharacterized protein); B4U79_12311 (Endothelin-converting enzyme 2-like isoform X5); B4U79_06122 (Peptidase_M13 domain-containing protein); B4U79_00681 (Membrane metallo-endopeptidase-like 1); B4U79_18227 (Neprilysin-like protein); B4U79_09842 (Endothelin-converting enzyme-like protein); B4U79_00112 (Neprilysin-11-like isoform X2); B4U79_04815 (Endothelin-converting enzyme 2-like protein); B4U79_11079 (Endothelin-converting enzyme 1-like protein)
Peptidase family M13: B4U79_12310 (Neprilysin-2-like protein); B4U79_10225 (Peptidase-like protein); B4U79_04774 (Peptidase family M13-like protein); B4U79_14563 (Endothelin-converting enzyme 2-like isoform X2); B4U79_02856 (Peptidase_M13_N domain-containing protein); B4U79_01963 (Endothelin-converting enzyme 2-like protein); B4U79_17317 (Peptidase_M13_N domain-containing protein); B4U79_11217 (Neprilysin-2-like protein); B4U79_13899 (Uncharacterized protein); B4U79_15122 (Membrane metallo-endopeptidase-like 1); B4U79_17129 (Uncharacterized protein); B4U79_04135 (Neprilysin-like protein); B4U79_06122 (Peptidase_M13 domain-containing protein); B4U79_00681 (Membrane metallo-endopeptidase-like 1); B4U79_09842 (Endothelin-converting enzyme-like protein)
Peptidase M13: B4U79_04774 (Peptidase family M13-like protein); B4U79_02856 (Peptidase_M13_N domain-containing protein); B4U79_15122 (Membrane metallo-endopeptidase-like 1); B4U79_04135 (Neprilysin-like protein); B4U79_06122 (Peptidase_M13 domain-containing protein)
Physiological factors: B4U79_14563 (Endothelin-converting enzyme 2-like isoform X2); B4U79_17317 (Peptidase_M13_N domain-containing protein); B4U79_17129 (Uncharacterized protein); B4U79_00681 (Membrane metallo-endopeptidase-like 1); B4U79_09842 (Endothelin-converting enzyme-like protein)
Peptidase family M13: B4U79_01126 (Uncharacterized protein); B4U79_07140 (Neprilysin-11-like protein); B4U79_07475 (Uncharacterized protein); B4U79_15667 (Neprilysin-like protein); B4U79_00203 (Endothelin-converting enzyme 2-like protein); B4U79_14599 (Neprilysin-1-like protein); B4U79_04754 (Endothelin-converting enzyme 2-like protein); B4U79_13258 (Neprilysin-2-like protein); B4U79_12311 (Endothelin-converting enzyme 2-like isoform X5); B4U79_18227 (Neprilysin-like protein); B4U79_00112 (Neprilysin-11-like isoform X2); B4U79_04815 (Endothelin-converting enzyme 2-like protein); B4U79_11079 (Endothelin-converting enzyme 1-like protein)
Peptidase M13, N-terminal domain: B4U79_01126 (Uncharacterized protein); B4U79_15667 (Neprilysin-like protein); B4U79_13258 (Neprilysin-2-like protein); B4U79_18227 (Neprilysin-like protein); B4U79_04815 (Endothelin-converting enzyme 2-like protein)
Peptidase family M13: B4U79_01559 (Uncharacterized protein); B4U79_10924 (Membrane metallo-endopeptidase-like 1); B4U79_15441 (Neprilysin-2-like protein); B4U79_05488 (Membrane metallo-endopeptidase-like 1); B4U79_05791 (Membrane metallo-endopeptidase-like 1 isoform X3)
Peptidase family M13: B4U79_10635 (Family M13 unassigned peptidase (M13 family)-like protein); B4U79_18849 (Membrane metallo-endopeptidase-like 1 isoform X3); B4U79_14756 (Neprilysin-like protein); B4U79_01596 (Peptidase_M13 domain-containing protein); B4U79_01560 (Endothelin-converting enzyme 1-like isoform X1); B4U79_11080 (Peptidase_M13 domain-containing protein)
Mixed, incl. Physiological factors, and Arfaptin-like domain: B4U79_18885 (Peptidase_M13_N domain-containing protein); B4U79_18707 (Peptidase_M13_N domain-containing protein); B4U79_11056 (PRKCA-binding protein-like protein); B4U79_10181 (Golgin subfamily A member 1-like protein); B4U79_00128 (Neprilysin-11-like protein); B4U79_02627 (DAZ-associated protein-like protein); B4U79_08953 (Zinc finger protein 341-like protein); B4U79_18340 (Endothelin-converting enzyme 1-like protein); B4U79_18112 (Endothelin-converting enzyme 1-like protein); B4U79_18297 (Endothelin-converting enzyme-like 1); B4U79_07394 (Neprilysin-11-like protein); B4U79_09283 (Islet cell autoantigen 1-like protein); B4U79_12908 (Tudor domain-containing protein 7-like isoform X2); B4U79_01216 (Small G protein signaling modulator 3-like isoform X1); B4U79_06078 (Integral membrane protein GPR180-like protein); B4U79_05927 (Small G protein signaling modulator 1-like protein); B4U79_01343 (Bladder cancer-associated protein-like protein); B4U79_14562 (Endothelin-converting enzyme 1-like protein); B4U79_16548 (Neprilysin-1-like protein); B4U79_16547 (Peptidase_M13_N domain-containing protein); B4U79_18315 (Neprilysin-11-like protein); B4U79_18228 (Peptidase_M13_N domain-containing protein); B4U79_18067 (Neprilysin-like protein); B4U79_18066 (Peptidase_M13_N domain-containing protein); B4U79_10812 (Uncharacterized protein); B4U79_01192 (Src-like-adapter 2); B4U79_06469 (Zinc finger protein Noc-like protein)
Peptidase M13, N-terminal domain, and LOTUS-like domain: B4U79_18885 (Peptidase_M13_N domain-containing protein); B4U79_18707 (Peptidase_M13_N domain-containing protein); B4U79_00128 (Neprilysin-11-like protein); B4U79_02627 (DAZ-associated protein-like protein); B4U79_08953 (Zinc finger protein 341-like protein); B4U79_18340 (Endothelin-converting enzyme 1-like protein); B4U79_07394 (Neprilysin-11-like protein); B4U79_12908 (Tudor domain-containing protein 7-like isoform X2); B4U79_01343 (Bladder cancer-associated protein-like protein); B4U79_14562 (Endothelin-converting enzyme 1-like protein); B4U79_16548 (Neprilysin-1-like protein); B4U79_16547 (Peptidase_M13_N domain-containing protein); B4U79_18315 (Neprilysin-11-like protein); B4U79_18228 (Peptidase_M13_N domain-containing protein); B4U79_18066 (Peptidase_M13_N domain-containing protein)
Peptidase M13, N-terminal domain: B4U79_00128 (Neprilysin-11-like protein); B4U79_18340 (Endothelin-converting enzyme 1-like protein); B4U79_07394 (Neprilysin-11-like protein); B4U79_14562 (Endothelin-converting enzyme 1-like protein); B4U79_18315 (Neprilysin-11-like protein)
Mixed, incl. LOTUS-like domain, and Physiological factors: B4U79_02627 (DAZ-associated protein-like protein); B4U79_08953 (Zinc finger protein 341-like protein); B4U79_12908 (Tudor domain-containing protein 7-like isoform X2); B4U79_01343 (Bladder cancer-associated protein-like protein); B4U79_18228 (Peptidase_M13_N domain-containing protein)
Mixed, incl. Arfaptin-like domain, and RUN domain: B4U79_11056 (PRKCA-binding protein-like protein); B4U79_10181 (Golgin subfamily A member 1-like protein); B4U79_18297 (Endothelin-converting enzyme-like 1); B4U79_09283 (Islet cell autoantigen 1-like protein); B4U79_01216 (Small G protein signaling modulator 3-like isoform X1); B4U79_06078 (Integral membrane protein GPR180-like protein); B4U79_05927 (Small G protein signaling modulator 1-like protein); B4U79_10812 (Uncharacterized protein); B4U79_01192 (Src-like-adapter 2); B4U79_06469 (Zinc finger protein Noc-like protein)
Arfaptin-like domain, and GRIP domain: B4U79_11056 (PRKCA-binding protein-like protein); B4U79_10181 (Golgin subfamily A member 1-like protein); B4U79_09283 (Islet cell autoantigen 1-like protein); B4U79_05927 (Small G protein signaling modulator 1-like protein); B4U79_10812 (Uncharacterized protein)
Mixed, incl. Regulation of glial cell differentiation, and GPCR, family 2, brain-specific angiogenesis inhibitor: B4U79_00399 (Uncharacterized protein); B4U79_10714 (Prohormone-1-like protein); B4U79_03451 (Homeobox protein Hox-B5a-like protein); B4U79_05111 (Homeobox protein Hox-B1-like protein); B4U79_12844 (Uncharacterized protein); B4U79_00188 (Mitochondrial ornithine transporter 1-like protein)
CB1 cannabinoid receptor-interacting protein 1, and N-acetylmuramoyl-L-alanine amidase activity: B4U79_02059 (Peptidoglycan-recognition protein); B4U79_01477 (Peptidoglycan-recognition protein SC2-like protein); B4U79_00451 (Peptidoglycan-recognition protein SC2-like protein); B4U79_09421 (CB1 cannabinoid receptor-interacting protein 1-like protein); B4U79_05433 (CB1 cannabinoid receptor-interacting protein 1-like protein)
UDP-glucoronosyl and UDP-glucosyl transferase, and UDP-glucuronosyl/UDP-glucosyltransferase: B4U79_08588 (UDP-glycosyltransferase 201B4p-like protein); B4U79_14214 (UDP-glycosyltransferase 201B12-like protein); B4U79_05671 (UDP-glucuronosyltransferase); B4U79_03964 (Glycosyl transferase-like protein); B4U79_07795 (Glycosyl transferase-like protein)
